# Glycerophospholipid metabolism - Paenibacillus crassostreae
KEGG pathway pcx00564
Organism: Paenibacillus crassostreae (Prokaryotes > Bacteria > Bacilli > Paenibacillus)
Derived from the reference map by orthology, which does not show that the pathway is active here.
Only part of this genome's gene assignments is listed here.
Class: Metabolism > Lipid metabolism

Phosphatidylethanolamine (PE) biosynthesis, PA => PS => PE (module M00093, complete in this genome)
1) Phosphatidate => CDP-diacylglycerol. CTP + Phosphatidate <=> Diphosphate + CDP-diacylglycerol (R01799, EC 2.7.7.41). Catalysed by phosphatidate cytidylyltransferase: LPB68_12725, LPB68_20015.
2) CDP-diacylglycerol => Phosphatidylserine. CDP-diacylglycerol + L-Serine <=> CMP + Phosphatidylserine (R01800, EC 2.7.8.8). Catalysed by CDP-diacylglycerol---serine O-phosphatidyltransferase: LPB68_14675.
3) Phosphatidylserine => Phosphatidylethanolamine. Phosphatidylserine <=> Phosphatidylethanolamine + CO2 (R02055, EC 4.1.1.65). Catalysed by phosphatidylserine decarboxylase: LPB68_06870.

Further reactions
* 1,2-Diacyl-sn-glycerol => Phosphatidate. ATP + 1,2-Diacyl-sn-glycerol <=> ADP + Phosphatidate (R02240, EC 2.7.1.107). Catalysed by diacylglycerol kinase (ATP): LPB68_16325.
* sn-Glycero-3-phosphocholine => sn-Glycerol 3-phosphate + Choline. sn-Glycero-3-phosphocholine + H2O <=> Choline + sn-Glycerol 3-phosphate (R01030, EC 3.1.4.46). Catalysed by glycerophosphoryl diester phosphodiesterase: LPB68_15350, LPB68_18390.
* sn-Glycerol 3-phosphate <=> Glycerone phosphate. sn-Glycerol 3-phosphate + NAD+ <=> Glycerone phosphate + NADH + H+ (R00842, EC 1.1.1.94). Catalysed by glycerol-3-phosphate dehydrogenase (NAD(P)+): LPB68_03630.
* 1-Acyl-sn-glycerol 3-phosphate => Phosphatidate. Phosphatidate + CoA <=> 1-Acyl-sn-glycerol 3-phosphate + Acyl-CoA (R02241, EC 2.3.1.51). Catalysed by 1-acyl-sn-glycerol-3-phosphate acyltransferase: LPB68_03650.
* Glycerone phosphate => sn-Glycerol 1-phosphate. sn-Glycerol 1-phosphate + NAD+ <=> Glycerone phosphate + NADH + H+ (R05679, EC 1.1.1.261). Catalysed by glycerol-1-phosphate dehydrogenase [NAD(P)+]: LPB68_10300.
* Glycerone phosphate => sn-Glycerol 1-phosphate. sn-Glycerol 1-phosphate + NADP+ <=> Glycerone phosphate + NADPH + H+ (R05680, EC 1.1.1.261). Catalysed by glycerol-1-phosphate dehydrogenase [NAD(P)+]: LPB68_10300.
* sn-Glycerol 3-phosphate <=> Glycerone phosphate. sn-Glycerol 3-phosphate + NADP+ <=> Glycerone phosphate + NADPH + H+ (R00844, EC 1.1.1.94). Catalysed by glycerol-3-phosphate dehydrogenase (NAD(P)+): LPB68_03630.
* sn-Glycerol 3-phosphate => CDP-glycerol. CTP + sn-Glycerol 3-phosphate <=> Diphosphate + CDP-glycerol (R00856, EC 2.7.7.39). Catalysed by glycerol-3-phosphate cytidylyltransferase: LPB68_14185.
* sn-Glycerol 3-phosphate => 1-Acyl-sn-glycerol 3-phosphate. Acyl phosphate + sn-Glycerol 3-phosphate <=> 1-Acyl-sn-glycerol 3-phosphate + Orthophosphate (R12241, EC 2.3.1.275). Catalysed by acyl phosphate:glycerol-3-phosphate acyltransferase: LPB68_03635.
* sn-Glycero-3-phosphoethanolamine => Ethanolamine + sn-Glycerol 3-phosphate. sn-Glycero-3-phosphoethanolamine + H2O <=> Ethanolamine + sn-Glycerol 3-phosphate (R01470, EC 3.1.4.46). Catalysed by glycerophosphoryl diester phosphodiesterase: LPB68_15350, LPB68_18390.
* CDP-diacylglycerol => Phosphatidylglycerophosphate. CDP-diacylglycerol + sn-Glycerol 3-phosphate <=> CMP + Phosphatidylglycerophosphate (R01801, EC 2.7.8.5). Catalysed by CDP-diacylglycerol---glycerol-3-phosphate 3-phosphatidyltransferase: LPB68_20195.
* Phosphatidylglycerophosphate => Phosphatidylglycerol. Phosphatidylglycerophosphate + H2O <=> Phosphatidylglycerol + Orthophosphate (R02029, EC 3.1.3.27). Catalysed by phosphatidylglycerophosphatase: LPB68_05750.
* Phosphatidylglycerol => Cardiolipin. 2 Phosphatidylglycerol <=> Cardiolipin + Glycerol (R07390, EC 2.7.8.-). Catalysed by cardiolipin synthase A/B: LPB68_08770.

Modules complete in this genome
* Phosphatidylethanolamine (PE) biosynthesis, PA => PS => PE (M00093)
